# Amino acid metabolism > biosynthesis > glutamate family > glutamate-derived amino acids > gamma-aminobutyrate (GABA) > glutamate decarboxylase

Organism: Cardamine hirsuta
Source: MapMan bin assignment (PLAZA 5.0)

Genes assigned to this bin (4):
CARHR057910 CARHR093100 CARHR144620 CARHR195890

Identifier: 4.1.1.1.3.1
Parent bin: Amino acid metabolism > biosynthesis > glutamate family > glutamate-derived amino acids > gamma-aminobutyrate (GABA)
